Cofactor and Prosthetic Group Biosynthesis in Desulfovibrio vulgaris str Hildenborough
Subsystem of EMBL GEMs Desulfovibrio vulgaris str Hildenborough, a genome-scale metabolic model of Desulfovibrio vulgaris str Hildenborough. It holds 114 reactions and 92 genes.
The model file names no subsystems; reactions are grouped by the subsystem or pathway that their identifiers have in BiGG, VMH, KEGG or MetaCyc, so a group may be only a fragment of its pathway.

reaction | equation | compartment | EC | gene rule | PMID
ACPS1: Acyl-carrier protein synthase | Apoprotein + CoA => Acyl carrier protein + H+ + Adenosine 3',5'-bisphosphate | cytosol | 2.7.8.7 | YP_011126.1 | -
ADCS: 4-amino-4-deoxychorismate synthase | Chorismate + L-Glutamine => 4-amino-4-deoxychorismate + L-Glutamate | cytosol | 2.6.1.85 | YP_009587.2 and YP_009690.1 | -
ADCL: 4-aminobenzoate synthase | 4-amino-4-deoxychorismate => 4-Aminobenzoate + H+ + Pyruvate | cytosol | 4.1.3.38 | YP_009586.1 or YP_012280.1 | -
DHPS2: Dihydropteroate synthase | 4-Aminobenzoate + 6-hydroxymethyl-dihydropterin pyrophosphate => Dihydropteroate + Diphosphate | cytosol | 2.5.1.15 | YP_010498.1 | -
DHFS: Dihydrofolate synthase | ATP + Dihydropteroate + L-Glutamate => ADP + 7,8-Dihydrofolate + H+ + Phosphate | cytosol | 6.3.2.17 | YP_010498.1 or YP_012094.1 | -
DHFR: Dihydrofolate reductase | 7,8-Dihydrofolate + H+ + NADPH <=> NADP+ + 5,6,7,8-Tetrahydrofolate | cytosol | 1.5.1.3 | - | -
DXPS: 1-deoxy-D-xylulose 5-phosphate synthase | Glyceraldehyde 3-phosphate + H+ + Pyruvate => CO2 + 1-deoxy-D-xylulose 5-phosphate | cytosol | 2.2.1.7 | YP_010569.1 | -
DXPRIi: 1-deoxy-D-xylulose reductoisomerase | 1-deoxy-D-xylulose 5-phosphate + H+ + NADPH => 2-C-methyl-D-erythritol 4-phosphate + NADP+ | cytosol | 1.1.1.267 | YP_010087.1 | -
MEPCT: 2-C-methyl-D-erythritol 4-phosphate cytidylyltransferase | 2-C-methyl-D-erythritol 4-phosphate + CTP + H+ => 4-(cytidine 5'-diphospho)-2-C-methyl-D-erythritol + Diphosphate | cytosol | 2.7.7.60 | YP_010673.1 | -
CDPMEK: 4-(cytidine 5'-diphospho)-2-C-methyl-D-erythritol kinase | 4-(cytidine 5'-diphospho)-2-C-methyl-D-erythritol + ATP => 2-phospho-4-(cytidine 5'-diphospho)-2-C-methyl-D-erythritol + ADP + H+ | cytosol | 2.7.1.148 | YP_010795.1 | -
MECDPS: 2-C-methyl-D-erythritol 2,4-cyclodiphosphate synthase | 2-phospho-4-(cytidine 5'-diphospho)-2-C-methyl-D-erythritol => 2-C-methyl-D-erythritol 2,4-cyclodiphosphate + CMP | cytosol | 4.6.1.12 | YP_010673.1 | -
MECDPDH2: 2C-methyl-D-erythritol 2,4 cyclodiphosphate dehydratase | 2-C-methyl-D-erythritol 2,4-cyclodiphosphate + NADH => 1-hydroxy-2-methyl-2-(E)-butenyl 4-diphosphate + H2O + NAD+ | cytosol | - | YP_010563.1 | -
DMPPS: 1-hydroxy-2-methyl-2-(E)-butenyl 4-diphosphate reductase (dmpp) | H+ + 1-hydroxy-2-methyl-2-(E)-butenyl 4-diphosphate + NADH => Dimethylallyl diphosphate + H2O + NAD+ | cytosol | 1.17.1.2 | YP_009280.1 or YP_012360.1 | -
DMATT: Dimethylallyltranstransferase | Dimethylallyl diphosphate + Isopentenyl diphosphate => Geranyl diphosphate + Diphosphate | cytosol | 2.5.1.1 | YP_010568.1 or YP_012389.1 | -
GRTT: Geranyltranstransferase | Geranyl diphosphate + Isopentenyl diphosphate => Farnesyl diphosphate + Diphosphate | cytosol | 2.5.1.10 | YP_010568.1 or YP_012389.1 | -
OCTDPS: Octaprenyl pyrophosphate synthase | Farnesyl diphosphate + 5 Isopentenyl diphosphate => All-trans-Octaprenyl diphosphate + 5 Diphosphate | cytosol | 2.5.1.90 | YP_012389.1 | -
DHNAOT: 1,4-dihydroxy-2-naphthoate octaprenyltransferase | 1,4-Dihydroxy-2-naphthoate + All-trans-Octaprenyl diphosphate => 2-Demethylmenaquinone 8 + CO2 + H+ + Diphosphate | cytosol | - | - | -
AMMQT8_2: S-adenosylmethione:2-demethylmenaquinone methyltransferase | 2-Demethylmenaquinone 8 + S-Adenosyl-L-methionine => S-Adenosyl-L-homocysteine + H+ + Menaquinone 8 | cytosol | - | YP_009326.1 | -
ASPO4: L-aspartate oxidase | L-Aspartate + Menaquinone 8 => H+ + Iminoaspartate + Menaquinol 8 | cytosol | - | YP_011027.1 | -
QULNS: Quinolinate synthase | Dihydroxyacetone phosphate + Iminoaspartate => 2 H2O + Phosphate + Quinolinate | cytosol | 2.5.1.72 | YP_011026.1 | -
NNDPR: Nicotinate-nucleotide diphosphorylase (carboxylating) | 2 H+ + 5-Phospho-alpha-D-ribose 1-diphosphate + Quinolinate => CO2 + Nicotinate D-ribonucleotide + Diphosphate | cytosol | 2.4.2.19 | YP_011025.1 | -
UDCPDPS: Undecaprenyl diphosphate synthase | Farnesyl diphosphate + 8 Isopentenyl diphosphate => 8 Diphosphate + Undecaprenyl diphosphate | cytosol | 2.5.1, 2.5.1.31, 2.5.1. | YP_010090.1 | -
IPDDI: Isopentenyl-diphosphate D-isomerase | Isopentenyl diphosphate <=> Dimethylallyl diphosphate | cytosol | 5.3.3.2 | YP_010897.1 | -
IPDPS: 1-hydroxy-2-methyl-2-(E)-butenyl 4-diphosphate reductase (ipdp) | H+ + 1-hydroxy-2-methyl-2-(E)-butenyl 4-diphosphate + NADH => H2O + Isopentenyl diphosphate + NAD+ | cytosol | 1.17.1.2 | YP_009280.1 or YP_012360.1 | -
PDX5PS: Pyridoxine 5'-phosphate synthase | 1-deoxy-D-xylulose 5-phosphate + NAD+ + O-Phospho-4-hydroxy-L-threonine => CO2 + H+ + 2 H2O + NADH + Pyridoxine 5'-phosphate + Phosphate | cytosol | - | YP_011125.1 and YP_011454.1 | -
PDX5PO2: Pyridoxine 5'-phosphate oxidase (anaerboic | NAD+ + Pyridoxine 5'-phosphate => H+ + NADH + Pyridoxal 5'-phosphate | cytosol | - | - | -
PYDXPP: Pyridoxal 5-phosphate phosphatase | H2O + Pyridoxal 5'-phosphate => Phosphate + Pyridoxal | cytosol | 3.1.3.74 | YP_011158.1 | -
PYDXK: Pyridoxal kinase | ATP + Pyridoxal => ADP + H+ + Pyridoxal 5'-phosphate | cytosol | 2.7.1.35 | - | -
PDXPP: Pyridoxine 5-phosphate phosphatase | H2O + Pyridoxine 5'-phosphate => Phosphate + Pyridoxine | cytosol | 3.1.3.74 | YP_011158.1 | -
THZPSN: Thiazole phosphate synthesis | ATP + L-Cysteine + 1-deoxy-D-xylulose 5-phosphate + L-Tyrosine => 4-Methyl-5-(2-phosphoethyl)-thiazole + L-Alanine + AMP + CO2 + H+ + H2O + Diphosphate + 4-Hydroxy-benzyl alcohol | cytosol | - | YP_010983.1 or YP_011307.1 or YP_011308.1 or (YP_009074.1 and YP_010312.1) | -
TMPPP: Thiamine-phosphate diphosphorylase | 2-Methyl-4-amino-5-hydroxymethylpyrimidine diphosphate + 4-Methyl-5-(2-phosphoethyl)-thiazole + H+ => Diphosphate + Thiamin monophosphate | cytosol | 2.5.1.3 | YP_010152.1 or YP_011304.1 or YP_011575.1 | -
TMPK: Thiamine-phosphate kinase | ATP + Thiamin monophosphate => ADP + Thiamine diphosphate | cytosol | 2.7.4.16 | YP_009382.1 | -
THMDP: Acidphosphatase | 2 H2O + Thiamine diphosphate => H+ + 2 Phosphate + Thiamin | cytosol | 3.1.3.2 | YP_009562.1 | -
THZPSN3: Thiazole phosphate synthesis | ATP + Dehydroglycine + 1-deoxy-D-xylulose 5-phosphate + H+ + IscS with bound sulfur + NADPH => 4-Methyl-5-(2-phosphoethyl)-thiazole + AMP + CO2 + 2 H2O + IscS sulfur acceptor protein + NADP+ + Diphosphate | cytosol | - | - | -
ICYSDS: ISC Cysteine desulfuration | L-Cysteine + IscS sulfur acceptor protein => L-Alanine + IscS with bound sulfur | cytosol | - | YP_009886.1 | -
I2FE2SR: ISC [2Fe-2S] regeneration | [2Fe-1S] desulfurated iron-sulfur cluster + IscS with bound sulfur + IscU scaffold protein => 4 H+ + IscS sulfur acceptor protein + IscU with bound [2Fe-2S] cluster | cytosol | - | YP_009886.1 and YP_009887.1 | -
I2FE2SS2: ISC [2Fe-2S] Synthesis II | FADH2 + 2 Fe2+ + 2 IscS with bound sulfur + IscU with bound [2Fe-2S] cluster => FAD + 6 H+ + 2 IscS sulfur acceptor protein + IscU with two bound [2Fe-2S] clusters | cytosol | - | YP_009886.1 and YP_009887.1 | -
I4FE4SR: ISC [4Fe-4S] Reduction | FADH2 + 2 H+ + IscU with two bound [2Fe-2S] clusters => FAD + IscU with bound [4Fe-4S] cluster | cytosol | - | YP_009886.1 and YP_009887.1 | -
I4FE4ST: ISC [4Fe-4S] Transfer | 4 H+ + IscU with bound [4Fe-4S] cluster => [4Fe-4S] iron-sulfur cluster + IscU scaffold protein | cytosol | - | YP_009886.1 and YP_009887.1 | -
FESD1s: Iron-sulfur cluster damage (peroxide, spontaneous) | 2 [4Fe-4S] iron-sulfur cluster + 2 H+ + Hydrogen peroxide => 2 [3Fe-4S] damaged iron-sulfur cluster + 2 Fe3+ + 2 H2O | cytosol | - | none (spontaneous) | -
FESR: Iron-sulfur cluster repair | [3Fe-4S] damaged iron-sulfur cluster + Fe2+ => [4Fe-4S] iron-sulfur cluster | cytosol | - | - | -
LIPOS: Lipoate synthase | [4Fe-4S] iron-sulfur cluster + 2 S-Adenosyl-L-methionine + H+ + NAD+ + Octanoate (protein bound) => [2Fe-2S] iron-sulfur cluster + 2 5'-Deoxyadenosine + 2 Fe2+ + Lipoate (protein bound) + 2 L-Methionine + NADH | cytosol | - | YP_010126.1 | -
BTS5: Biotin synthase | [2Fe-2S] iron-sulfur cluster + S-Adenosyl-L-methionine + Dethiobiotin => [2Fe-1S] desulfurated iron-sulfur cluster + Biotin + 5'-Deoxyadenosine + H+ + L-Methionine | cytosol | - | YP_011770.1 | -
BTS3r: Biotin synthase | Dethiobiotin + 2 Sulfur <=> Biotin + Hydrogen sulfide | cytosol | 2.8.1.6 | YP_010985.1 | -
5DOAN: 5'-deoxyadenosine nuclosidase | 5'-Deoxyadenosine + H2O => 5'-deoxyribose + Adenine | cytosol | - | - | -
SHCHF: Sirohydrochlorin ferrochelatase | Fe2+ + Sirohydrochlorin => 3 H+ + Siroheme | cytosol | 4.99.1.4 | YP_010053.1 or YP_010682.1 | -
I2FE2ST: ISC [2Fe-2S] Transfer | 4 H+ + IscU with bound [2Fe-2S] cluster => [2Fe-2S] iron-sulfur cluster + IscU scaffold protein | cytosol | - | YP_009886.1 and YP_009887.1 | -
MOADSUx: MoaD sulfuration (nadh, assumed) | IscS with bound sulfur + MoaD Protein with bound AMP + NADH => AMP + IscS sulfur acceptor protein + MoaD Protein with thiocarboxylate + NAD+ | cytosol | - | - | -
MPTS: Molybdopterin synthase | Cyclic pyranopterin monophosphate + Cu2+ + 2 MoaD Protein with thiocarboxylate => 5 H+ + 2 MoaD Protein with carboxylate + Molybdopterin | cytosol | - | - | -
MPTSS: Molybdopterin synthase sulfurylase | ATP + H+ + MoaD Protein with carboxylate => MoaD Protein with bound AMP + Diphosphate | cytosol | - | YP_009865.1 | -
MPTAT: Molybdopterin adenylyltransferase | ATP + H+ + Molybdopterin => Adenylated molybdopterin + Diphosphate | cytosol | 2.7.7.75 | YP_010192.2 | -
BMOCOS: Bis-molybdenum cofactor synthase | Molybdenum cofactor + Adenylated molybdopterin => AMP + Bis-molybdenum cofactor + Cu2+ | cytosol | - | YP_010172.1 or YP_012201.1 | -
BMOGDS1: Bis-molybdopterin guanine dinucleotide synthase (single GDP) | Bis-molybdenum cofactor + GTP + H+ => Bis-molybdopterin mono-guanine dinucleotide + Diphosphate | cytosol | - | YP_009800.1 or YP_009801.1 | -
BMOGDS2: Bis-molybdopterin guanine dinucleotide synthase | Bis-molybdopterin mono-guanine dinucleotide + GTP + H+ => Bis-molybdopterin guanine dinucleotide + Diphosphate | cytosol | - | YP_009800.1 or YP_009801.1 | -
MOCOS: Molybdenum cofactor synthase | 2 H+ + Molybdate + Adenylated molybdopterin => AMP + Cu2+ + H2O + Molybdenum cofactor | cytosol | - | YP_010172.1 or YP_012201.1 | -
GLUTRS: Glutamyl-tRNA synthetase | ATP + L-Glutamate + TRNA (Glu) => AMP + L-Glutamyl-tRNA(Glu) + Diphosphate | cytosol | 6.1.1.24 | YP_010911.1 or YP_011764.1 | -
GLUTRR: Glutamyl-tRNA reductase | L-Glutamyl-tRNA(Glu) + H+ + NADPH => L-Glutamate 1-semialdehyde + NADP+ + TRNA (Glu) | cytosol | 1.2.1.70 | YP_010680.1 | -
G1SAT: Glutamate-1-semialdehyde aminotransferase | L-Glutamate 1-semialdehyde <=> 5-Amino-4-oxopentanoate | cytosol | 5.4.3.8 | YP_012378.1 | -
PPBNGS: Porphobilinogen synthase | 2 5-Amino-4-oxopentanoate => H+ + 2 H2O + Porphobilinogen | cytosol | 4.2.1.24 | YP_010077.1 | -
HMBS: Hydroxymethylbilane synthase | H2O + 4 Porphobilinogen => Hydroxymethylbilane + 4 Ammonium | cytosol | 4.3.1.8 | YP_011107.1 | -
UPP3S: Uroporphyrinogen-III synthase | Hydroxymethylbilane => H2O + Uroporphyrinogen III | cytosol | 4.2.1.75 | YP_009955.1 | -
UPP3MT: Uroporphyrinogen methyltransferase | 2 S-Adenosyl-L-methionine + Uroporphyrinogen III => 2 S-Adenosyl-L-homocysteine + Dihydrosirohydrochlorin + H+ | cytosol | 2.1.1.107 | YP_009955.1 or YP_010053.1 or YP_010682.1 | -
SHCHD2: Sirohydrochlorin dehydrogenase (NAD) | Dihydrosirohydrochlorin + NAD+ => H+ + NADH + Sirohydrochlorin | cytosol | 1.3.1.76 | YP_010053.1 or YP_010682.1 | -
SHCHD3 | Dihydrosirohydrochlorin + NAD+ => H+ + NADH + Sirohydrochlorin 2 | cytosol | - | YP_010053.1 | -
OHPBAT: O-Phospho-4-hydroxy-L-threonine:2-oxoglutarate aminotransferase | L-Glutamate + 2-Oxo-3-hydroxy-4-phosphobutanoate <=> 2-Oxoglutarate + O-Phospho-4-hydroxy-L-threonine | cytosol | 2.6.1.52 | - | -
AMMQLT8: S-adenosylmethione:2-demthylmenaquinole methyltransferase (menaquinone 8) | 2-Demethylmenaquinol 8 + S-Adenosyl-L-methionine => S-Adenosyl-L-homocysteine + H+ + Menaquinol 8 | cytosol | 2.1.1.163 | YP_009326.1 or YP_012384.1 | -
AMPMS2: 4-amino-2-methyl-5-phosphomethylpyrimidine synthetase | 5-amino-1-(5-phospho-D-ribosyl)imidazole + H2O + NAD+ => 4-Amino-2-methyl-5-phosphomethylpyrimidine + 2 Formate + 3 H+ + NADH | cytosol | - | YP_010630.1 | -
PMPK: Phosphomethylpyrimidine kinase | 4-Amino-2-methyl-5-phosphomethylpyrimidine + ATP => 2-Methyl-4-amino-5-hydroxymethylpyrimidine diphosphate + ADP | cytosol | 2.7.4.7 | YP_009990.1 or YP_010152.1 | -
ASP1DC: Aspartate 1-decarboxylase | L-Aspartate + H+ => Beta-Alanine + CO2 | cytosol | 4.1.1.15 | YP_010088.1 | -
PANTS: Pantothenate synthase | Beta-Alanine + ATP + (R)-Pantoate => AMP + H+ + (R)-Pantothenate + Diphosphate | cytosol | 6.3.2.1 | YP_011660.1 | -
PNTK: Pantothenate kinase | ATP + (R)-Pantothenate => D-4'-Phosphopantothenate + ADP + H+ | cytosol | 2.7.1.33 | YP_009545.1 | -
PPNCL2: Phosphopantothenate-cysteine ligase | D-4'-Phosphopantothenate + CTP + L-Cysteine => N-((R)-4-Phosphopantothenoyl)-L-cysteine + CMP + H+ + Diphosphate | cytosol | 6.3.2.5 | YP_012562.1 | -
PPCDC: Phosphopantothenoylcysteine decarboxylase | N-((R)-4-Phosphopantothenoyl)-L-cysteine + H+ => CO2 + Pantetheine 4'-phosphate | cytosol | 4.1.1.36 | YP_012562.1 | -
PTPATi: Pantetheine-phosphate adenylyltransferase | ATP + H+ + Pantetheine 4'-phosphate => Dephospho-CoA + Diphosphate | cytosol | 2.7.7.3 | YP_010751.1 | -
DPCOAK: Dephospho-CoA kinase | ATP + Dephospho-CoA => ADP + CoA + H+ | cytosol | 2.7.1.24 | - | -
ASPO3: L-aspartate oxidase | L-Aspartate + Ubiquinone-8 => H+ + Iminoaspartate + Ubiquinol-8 | cytosol | - | YP_011027.1 | -
ASPO5: L-aspartate oxidase | L-Aspartate + Fumarate => H+ + Iminoaspartate + Succinate | cytosol | 1.5.99 | YP_011027.1 | -
ASPO6: L-aspartate oxidase | L-Aspartate + O2 => H+ + Hydrogen peroxide + Iminoaspartate | cytosol | 1.4.3.16 | YP_011027.1 | -
CPMPS: Cyclic pyranopterin monophosphate synthase | GTP + H2O => Cyclic pyranopterin monophosphate + Diphosphate | cytosol | 4.1.99.18 | (YP_009513.2 and YP_009802.1) or (YP_009513.2 and YP_012215.1) | -
DB4PS: 3,4-Dihydroxy-2-butanone-4-phosphate synthase | D-Ribulose 5-phosphate => 3,4-dihydroxy-2-butanone 4-phosphate + Formate + H+ | cytosol | 4.1.99.12 | YP_010418.1 or YP_010993.1 | -
RBFSa: Riboflavin synthase | 4-(1-D-Ribitylamino)-5-aminouracil + 3,4-dihydroxy-2-butanone 4-phosphate => 6,7-Dimethyl-8-(1-D-ribityl)lumazine + 2 H2O + Phosphate | cytosol | 2.5.1.78 | YP_010417.1 or (YP_010417.1 and YP_010419.1) | -
RBFSb: Riboflavin synthase | 2 6,7-Dimethyl-8-(1-D-ribityl)lumazine => 4-(1-D-Ribitylamino)-5-aminouracil + Riboflavin | cytosol | 2.5.1.9 | YP_010417.1 and YP_010419.1 | -
FLVR: Flavin reductase | H+ + NADPH + Riboflavin => NADP+ + Reduced riboflavin | cytosol | 1.5.1.41 | YP_012346.1 | -
FLVRx: Flavin reductase (NAD) | H+ + NADH + Riboflavin => NAD+ + Reduced riboflavin | cytosol | 1.5.1.41 | YP_012346.1 | -
RBFK: Riboflavin kinase | ATP + Riboflavin => ADP + FMN + H+ | cytosol | 2.7.1.26 | YP_009674.1 | -
FMNAT: FMN adenylyltransferase | ATP + FMN + H+ => FAD + Diphosphate | cytosol | 2.7.7.2 | YP_009674.1 | -
E4PD: Erythrose 4-phosphate dehydrogenase | D-Erythrose 4-phosphate + H2O + NAD+ <=> 4-Phospho-D-erythronate + 2 H+ + NADH | cytosol | 1.2.1.72 | YP_009787.1 | -
PERD: Erythronate 4-phosphate (4per) dehydrogenase | 4-Phospho-D-erythronate + NAD+ <=> H+ + NADH + 2-Oxo-3-hydroxy-4-phosphobutanoate | cytosol | 1.1.1.290 | - | -
FADRx: FAD reductase | FAD + H+ + NADH => FADH2 + NAD+ | cytosol | 1.5.1.45 | YP_011576.1 | -
GDPDPK: GDP diphosphokinase | ATP + GDP => AMP + H+ + Guanosine 3',5'-bis(diphosphate) | cytosol | 2.7.6.5 | YP_011296.1 | -
PPGPPDP: Guanosine-3',5'-bis(diphosphate) 3'-diphosphatase | H2O + Guanosine 3',5'-bis(diphosphate) => GDP + Diphosphate | cytosol | 3.1.7.2 | YP_010405.1 | -
GTPCI: GTP cyclohydrolase I | GTP + H2O => 2-Amino-4-hydroxy-6-(erythro-1,2,3-trihydroxypropyl)dihydropteridine triphosphate + Formate + H+ | cytosol | 3.5.4.16 | YP_010184.1 or YP_012104.2 | -
DNTPPA: Dihydroneopterin triphosphate pyrophosphatase | 2-Amino-4-hydroxy-6-(erythro-1,2,3-trihydroxypropyl)dihydropteridine triphosphate + H2O => Dihydroneopterin monophosphate + H+ + Diphosphate | cytosol | 3.6.1.67 | YP_009506.1 or YP_012012.1 or YP_012262.1 or YP_012518.1 | -
DNMPPA: Dihydroneopterin monophosphate dephosphorylase | Dihydroneopterin monophosphate + H2O => Dihydroneopterin + Phosphate | cytosol | 3.6.1.- | YP_012012.1 or YP_012518.1 | -
DHNPA2r: Dihydroneopterin aldolase reversible | Dihydroneopterin <=> 6-hydroxymethyl dihydropterin + Glycolaldehyde | cytosol | 4.1.2.25 | YP_010876.1 | -
HPPK2: 6-hydroxymethyl-dihydropterin pyrophosphokinase | 6-hydroxymethyl dihydropterin + ATP => 6-hydroxymethyl-dihydropterin pyrophosphate + AMP + H+ | cytosol | 2.7.6.3 | YP_010874.1 | -
GTPCII2: GTP cyclohydrolase II (25drapp) | GTP + 3 H2O => 2,5-Diamino-6-(ribosylamino)-4-(3H)-pyrimidinone 5'-phosphate + Formate + 2 H+ + Diphosphate | cytosol | 3.5.4.25 | YP_010418.1 | -
DHPPDA2: Diaminohydroxyphosphoribosylaminopryrimidine deaminase (25drapp) | 2,5-Diamino-6-(ribosylamino)-4-(3H)-pyrimidinone 5'-phosphate + H+ + H2O => 5-Amino-6-(5'-phosphoribosylamino)uracil + Ammonium | cytosol | 3.5.4.26 | YP_010420.1 | -
APRAUR: 5-amino-6-(5-phosphoribosylamino)uracil reductase | 5-Amino-6-(5'-phosphoribosylamino)uracil + H+ + NADPH => 5-Amino-6-(5'-phosphoribitylamino)uracil + NADP+ | cytosol | 1.1.1.193 | YP_010420.1 | -
PMDPHT: Pyrimidine phosphatase | 5-Amino-6-(5'-phosphoribitylamino)uracil + H2O => 4-(1-D-Ribitylamino)-5-aminouracil + Phosphate | cytosol | 3.1.3.- | - | -
GTPDPK: GTP diphosphokinase | ATP + GTP => AMP + Guanosine 3'-diphosphate 5'-triphosphate + H+ | cytosol | 2.7.6.5 | YP_011296.1 | -
GDPTPDP: Guanosine 3'-diphosphate 5'-triphosphate 3'-diphosphatase | Guanosine 3'-diphosphate 5'-triphosphate + H2O => GTP + Diphosphate | cytosol | 3.1.7.2 | YP_010405.1 | -
HETZK: Hydroxyethylthiazole kinase | 4-Methyl-5-(2-hydroxyethyl)-thiazole + ATP => 4-Methyl-5-(2-phosphoethyl)-thiazole + ADP + H+ | cytosol | 2.7.1.50 | YP_011576.1 | -
HMPK1: Hydroxymethylpyrimidine kinase (ATP) | 4-Amino-5-hydroxymethyl-2-methylpyrimidine + ATP => 4-Amino-2-methyl-5-phosphomethylpyrimidine + ADP + H+ | cytosol | 2.7.1.49 | YP_009990.1 or YP_010152.1 | -
LIPOCT: Lipoyl(octanoyl) transferase | H+ + Octanoyl-ACP (n-C8:0ACP) => Acyl carrier protein + Octanoate (protein bound) | cytosol | - | YP_010127.1 | -
MOHMT: 3-methyl-2-oxobutanoate hydroxymethyltransferase | 3-Methyl-2-oxobutanoate + H2O + 5,10-Methylenetetrahydrofolate => 2-Dehydropantoate + 5,6,7,8-Tetrahydrofolate | cytosol | 2.1.2.11 | YP_011658.1 | -
DPR: 2-dehydropantoate 2-reductase | 2-Dehydropantoate + H+ + NADPH => NADP+ + (R)-Pantoate | cytosol | 1.1.1.169 | YP_010597.1 | -
NADDP: NAD diphosphatase | H2O + NAD+ => AMP + 2 H+ + NMN | cytosol | 3.6.1.9 | YP_010827.1 | -
NADK: NAD kinase | ATP + NAD+ => ADP + H+ + NADP+ | cytosol | 2.7.1.23 | YP_011105.1 | -
NMNR: Nmn hydrolysis | H2O + NMN => Phosphate + N Ribosylnicotinamide C11H15N2O5 | extracellular space | 3.1.3.5 | YP_011869.1 | -
NNAM: Nicotinamidase | H2O + Nicotinamide => Nicotinate + Ammonium | cytosol | 3.5.1.19 | YP_012428.1 | -
TYRL: Tyrosine lyase | S-Adenosyl-L-methionine + NADPH + L-Tyrosine => P-Cresol + 5'-Deoxyadenosine + Dehydroglycine + H+ + L-Methionine + NADP+ | cytosol | 4.1.99.19 | YP_011307.1 | -
HYPOE: Hypothetical enyme | H2O + Pyridoxamine 5'-phosphate => Phosphate + Pyridoxamine | cytosol | 3.1.3.74 | YP_011158.1 | -
PYDAMK: Pyridoxamine kinase | ATP + Pyridoxamine => ADP + H+ + Pyridoxamine 5'-phosphate | cytosol | 2.7.1.35 | - | -